A KEGG organism pathway
Organism: Chenggangzhangella methanolivorans (Prokaryotes > Bacteria > Alphaproteobacteria > Chenggangzhangella)
Projected from a reference pathway through KEGG orthologs, so not all of it need apply to this organism.
Only part of this genome's gene assignments is listed here.

Reactions:
Phosphoenolpyruvate + D-Erythrose 4-phosphate => 2-Dehydro-3-deoxy-D-arabino-heptonate 7-phosphate. Phosphoenolpyruvate + D-Erythrose 4-phosphate + H2O <=> 2-Dehydro-3-deoxy-D-arabino-heptonate 7-phosphate + Orthophosphate (R01826, EC 2.5.1.54). Catalysed by 3-deoxy-7-phosphoheptulonate synthase: K6K41_03150.
2-Dehydro-3-deoxy-D-arabino-heptonate 7-phosphate => 3-Dehydroquinate. 2-Dehydro-3-deoxy-D-arabino-heptonate 7-phosphate <=> 3-Dehydroquinate + Orthophosphate (R03083, EC 4.2.3.4). Catalysed by 3-dehydroquinate synthase: aroB (K6K41_11990).
3-Dehydroshikimate <=> Shikimate. Shikimate + NADP+ <=> 3-Dehydroshikimate + NADPH + H+ (R02413, EC 1.1.1.25). Catalysed by shikimate dehydrogenase: K6K41_14055.
Shikimate => Shikimate 3-phosphate. ATP + Shikimate <=> ADP + Shikimate 3-phosphate (R02412, EC 2.7.1.71). Catalysed by shikimate kinase: K6K41_11995.
Chorismate => Anthranilate. Chorismate + Ammonia <=> Anthranilate + Pyruvate + H2O (R00985, EC 4.1.3.27). Catalysed by anthranilate synthase component II: K6K41_22335.
Chorismate => Anthranilate. Chorismate + L-Glutamine <=> Anthranilate + Pyruvate + L-Glutamate (R00986, EC 4.1.3.27). Catalysed by anthranilate synthase component II: K6K41_22335.
Indoleglycerol phosphate <=> L-Tryptophan. L-Serine + Indoleglycerol phosphate <=> L-Tryptophan + D-Glyceraldehyde 3-phosphate + H2O (R02722, EC 4.2.1.20). Catalysed by tryptophan synthase beta chain: trpB (K6K41_06735).
Phenylpyruvate <=> L-Phenylalanine. L-Phenylalanine + 2-Oxoglutarate <=> Phenylpyruvate + L-Glutamate (R00694, EC 2.6.1.1, 2.6.1.9). Catalysed by aspartate aminotransferase: K6K41_21935; histidinol-phosphate aminotransferase: K6K41_16510.
3-(4-Hydroxyphenyl)pyruvate <=> L-Tyrosine. L-Tyrosine + 2-Oxoglutarate <=> 3-(4-Hydroxyphenyl)pyruvate + L-Glutamate (R00734, EC 2.6.1.1, 2.6.1.9). Catalysed by aspartate aminotransferase: K6K41_21935; histidinol-phosphate aminotransferase: K6K41_16510.
Indoleglycerol phosphate <=> Indole. Indoleglycerol phosphate <=> Indole + D-Glyceraldehyde 3-phosphate (R02340, EC 4.2.1.20). Catalysed by tryptophan synthase beta chain: trpB.
Indole => L-Tryptophan. L-Serine + Indole <=> L-Tryptophan + H2O (R00674, EC 4.2.1.20). Catalysed by tryptophan synthase beta chain: trpB.

Name of this pathway: Phenylalanine, tyrosine and tryptophan biosynthesis - Chenggangzhangella methanolivorans
KEGG pathway cmet00400
Class: Metabolism > Amino acid metabolism
